Organism: Cryptococcus floricola. Proteins placed by automatic annotation (unreviewed entries).

Sub-pathway: phosphatidylethanolamine from CDP-diacylglycerol
Step 2 of 2: phosphatidylserine decarboxylase (EC 4.1.1.65). Genes: PSD1 (B9479_001140, A0A5D3B6X3)
  a 1,2-diacyl-sn-glycero-3-phospho-L-serine + H(+) = a 1,2-diacyl-sn-glycero-3-phosphoethanolamine + CO2 [RHEA:20828]

Not placed at a step:
Other members. Genes: B9479_007991 (A0A5D3AN47)

Pathway: phosphatidylethanolamine biosynthesis (phospholipid metabolism) in Cryptococcus floricola.
